N(7)-methylguanine-tRNA biosynthesis in Buttiauxella brennerae ATCC 51605

Class: tRNA modification. Proteins placed by automatic annotation (unreviewed entries).

Member: tRNA (guanine(46)-N(7))-methyltransferase (EC 2.1.1.33). Genes: trmB (M975_0118, A0A1B7IWT2)
  guanosine(46) in tRNA + S-adenosyl-L-methionine = N(7)-methylguanosine(46) in tRNA + S-adenosyl-L-homocysteine [RHEA:42708]
